Butanoate metabolism in Burkholderia paludis

Class: Lipid metabolism. Proteins placed by automatic annotation (unreviewed entries).

Member: hydroxybutyrate-dimer hydrolase (EC 3.1.1.22). Genes: BPA30113_03997 (A0A6J5E6E4)
  (3R)-hydroxybutanoate dimer + H2O = 2 (R)-3-hydroxybutanoate + H(+) [RHEA:10172]
